EMBL GEMs Aliiroseovarius sediminilitoris DSM 29439: TCA cycle
Organism: Aliiroseovarius sediminilitoris DSM 29439
3 reactions and 6 genes.
The model file names no subsystems; reactions are grouped by the subsystem or pathway that their identifiers have in BiGG, VMH, KEGG or MetaCyc, so a group may be only a fragment of its pathway.

- ATP + Bicarbonate + Pyruvate => ADP + H+ + Oxaloacetate + Phosphate in the cytosol. Pyruvate carboxylase (EC 6.4.1.1), encoded by WP_091430908.1 or WP_091433516.1.
- NAD+ + Dihydrolipoamide => H+ + NADH + Lipoamide in the cytosol. Pyruvate dehydrogenase (dihydrolipoamide dehydrogenase) reversible (EC 1.8.1.4), encoded by WP_091428221.1 or WP_091429734.1 or WP_091432025.1.
- 2-Oxoglutarate + H+ + Lipoamide <=> CO2 + S Succinyldihydrolipoamide in the cytosol. Oxoglutarate dehydrogenase (lipoamide) (EC 1.2.4.2), encoded by WP_091428683.1.

Genes: WP_091428683.1, WP_091430908.1, WP_091433516.1, WP_091428221.1, WP_091429734.1, WP_091432025.1